Pantothenate and CoA biosynthesis - Acholeplasma laidlawii
KEGG pathway acl00770
Organism: Acholeplasma laidlawii (Prokaryotes > Bacteria > Mycoplasmatota > Acholeplasma)
Projected from a reference pathway through KEGG orthologs, so not all of it need apply to this organism.
Class: Metabolism > Metabolism of cofactors and vitamins

Reactions
* Pantetheine 4'-phosphate <=> Dephospho-CoA. ATP + Pantetheine 4'-phosphate <=> Diphosphate + Dephospho-CoA (R03035, EC 2.7.7.3). Catalysed by pantetheine-phosphate adenylyltransferase: kdtB (ACL_0315).
* L-Valine <=> 3-Methyl-2-oxobutanoic acid. L-Valine + 2-Oxoglutarate <=> 3-Methyl-2-oxobutanoic acid + L-Glutamate (R01214, EC 2.6.1.42). Catalysed by branched-chain amino acid aminotransferase: ilvE (ACL_1151).
* Pantothenate => D-4'-Phosphopantothenate. ATP + Pantothenate <=> ADP + D-4'-Phosphopantothenate (R03018, EC 2.7.1.33). Catalysed by type III pantothenate kinase: ACL_0850.
* 3-Aminopropanal => beta-Alanine. 3-Aminopropanal + NAD+ + H2O <=> beta-Alanine + NADH + H+ (R00904, EC 1.2.1.3). Catalysed by aldehyde dehydrogenase (NAD+): ACL_1329, ACL_1333.
* CoA + Apo-[acyl-carrier protein] => Acyl-carrier protein + Adenosine 3',5'-bisphosphate. CoA + Apo-[acyl-carrier protein] <=> Adenosine 3',5'-bisphosphate + Acyl-carrier protein (R01625, EC 2.7.8.7). Catalysed by holo-[acyl-carrier protein] synthase: acpT (ACL_1341).
* Pantetheine => Pantetheine 4'-phosphate. ATP + Pantetheine <=> ADP + Pantetheine 4'-phosphate (R02971, EC 2.7.1.33). Catalysed by type III pantothenate kinase: ACL_0850.
* N-((R)-Pantothenoyl)-L-cysteine => (R)-4'-Phosphopantothenoyl-L-cysteine. ATP + N-((R)-Pantothenoyl)-L-cysteine <=> ADP + (R)-4'-Phosphopantothenoyl-L-cysteine (R04391, EC 2.7.1.33). Catalysed by type III pantothenate kinase: ACL_0850.
